Organism: Bradyrhizobium macuxiense. Proteins placed by automatic annotation (unreviewed entries).

Sub-pathway: CO(2) and NH(3) from urea (urease route)
Step 1 of 1: urease (EC 3.5.1.5). Genes: ureC (AS156_01970, A0A109J9E3), ureB (AS156_01960, A0A109J9G0), ureB (AS156_29870, A0A109K3P7), ureA (AS156_01955, A0A120FGQ6), ureC (AS156_29865, A0A120FRI4), ureA (FBZ93_109188, A0A560LGL6), ureC (FBZ93_109192, A0A560LHM2), ureB (FBZ93_109189, A0A560LHP3)
  urea + 2 H2O + H(+) = hydrogencarbonate + 2 NH4(+) [RHEA:20557]

Pathway: urea degradation (nitrogen metabolism) in Bradyrhizobium macuxiense.
